One subsystem of 2016507.3 (emmamglass/ProbioticsAndWomensHealth), a genome-scale metabolic model of Enemella dayhoffiae: 3 reactions and 1 gene.
The model file names no subsystems; reactions are grouped by the subsystem or pathway that their identifiers have in BiGG, VMH, KEGG or MetaCyc, so a group may be only a fragment of its pathway.
Gene identifiers with a prefix, such as mgg:MPLG2_2121, appear to be sequence matches in KEGG and can belong to other species.

reaction | equation | compartment | EC | gene rule | PMID
4,4'-Diapophytoene:Fad Oxidoreductase | FADH2 + 4,4'-Diaponeurosporene → (6E,8E,10E,12E,14E,16E,18E)-2,6,10,15,19,23-hexamethyltetracosa-2,6,8,10,12,14,16,18,22-nonaene + FAD | cytosol | 1.3.8.2 | mgg:MPLG2_2121 | -
4,4'-Diapophytoene:Fad Oxidoreductase | (6E,8E,10E,12E,14E,16E,18E)-2,6,10,15,19,23-hexamethyltetracosa-2,6,8,10,12,14,16,18,22-nonaene + FADH2 → FAD + (6E,8E,10E,12E,14E,18E)-2,6,10,15,19,23-hexamethyltetracosa-2,6,8,10,12,14,18,22-octaene | cytosol | 1.3.8.2 | mgg:MPLG2_2121 | -
4,4'-Diapophytoene:Fad Oxidoreductase | (6E,8E,10E,12E,14E,18E)-2,6,10,15,19,23-hexamethyltetracosa-2,6,8,10,12,14,18,22-octaene + FADH2 → Dehydrosqualene + FAD | cytosol | 1.3.8.2 | mgg:MPLG2_2121 | -

Subsystem: staphyloxanthin biosynthesis